One subsystem of 2763028.3 (emmamglass/ProbioticsAndWomensHealth), a genome-scale metabolic model of Blautia intestinalis: 17 reactions and 18 genes.
The model file names no subsystems; reactions are grouped by the subsystem or pathway that their identifiers have in BiGG, VMH, KEGG or MetaCyc, so a group may be only a fragment of its pathway.
The model names genes by KEGG entries, such as rob:CK5_06880. These are probably homologs, not this organism's own genes.

- ATP + NAD <-> NADP + ADP + H+ in the cytosol. Rxnbwi-19.X (EC 2.7.1.23), encoded by rob:CK5_06880.
- 2,5-Dihydroxypyridine + O2 -> N-Formyl maleamic acid + H+ in the cytosol. 2,5-Dihydroxypyridine:Oxygen 5,6-Oxidoreductase (EC 1.13.11.9), encoded by tpz:Tph_c22840.
- H2O + NAD -> AMP + 2 H+ + Nicotinamide ribonucleotide in the cytosol. NAD diphosphatase (EC 3.6.1.22, 3.6.1.9), encoded by rob:CK5_18180.
- Nicotinamide ribonucleotide + ATP <-> NAD + PPi in the cytosol. Atp:Nicotinamide-Nucleotide Adenylyltransferase, Nucleus (EC 2.7.7.1, 2.7.7.18), encoded by rob:CK5_26500 or mul:MUL_3692 or bfi:CIY_18840.
- H2O + Nicotinamide ribonucleotide <-> N-Ribosylnicotinamide + Phosphate in the cytosol. Nicotinamide ribonucleotide phosphohydrolase (EC 3.1.3.5), encoded by csci:HDCHBGLK_01531 or bpro:PMF13cell1_04066 or bana:BARAN1_0251.
- H2O + N-Ribosylnicotinamide -> Nicotinamide + beta-D-Ribofuranose + H+ in the cytosol. N-ribosylnicotinamide ribohydrolase (EC 3.2.2.-, 3.2.2.1), encoded by rob:CK5_07280.
- Phosphate + N-Ribosylnicotinamide <-> H+ + Nicotinamide + Ribose 1-phosphate in the cytosol. N-Ribosylnicotinamide:orthophosphate ribosyltransferase (EC 2.4.2.1), encoded by rob:CK5_02870.
- Nicotinate D-ribonucleoside + Phosphate <-> H+ + Niacin + Ribose 1-phosphate in the cytosol. Nicotinate D-ribonucleoside:orthophosphate ribosyltransferase (EC 2.4.2.1), encoded by rob:CK5_02870.
- Nicotinate ribonucleotide + PPi <-> PRPP + Niacin in the cytosol. Nicotinate Phosphoribosyltransferase (EC 2.4.2.11), encoded by aaxa:NCTC10138_01451 or rob:CK5_34970.
- H2O + NADP + Niacin <-> 6-Hydroxynicotinate + NADPH + H+ in the cytosol. nicotinate:NADP+ 6-oxidoreductase (hydroxylating) (EC 1.17.1.5), encoded by dti:Desti_0416.
- H2O + Nicotinamide ribonucleotide <-> NH3 + Nicotinate ribonucleotide in the cytosol. Nicotinamide-D-ribonucleotide amidohydrolase (EC 3.5.1.42), encoded by rob:CK5_02740.
- ATP + Nicotinate ribonucleotide -> PPi + Deamido-NAD in the cytosol. Atp:Nicotinamide-Nucleotide Adenylyltransferase, Nucleus (EC 2.7.7.1, 2.7.7.18), encoded by rob:CK5_26500 or mul:MUL_3692 or bfi:CIY_18840.
- Deamido-NAD + H2O + ATP + L-Glutamine -> NAD + PPi + AMP + L-Glutamate + 2 H+ in the cytosol. Nad(+) Synthase (Glutamine-Hydrolysing) (EC 6.3.5.1), encoded by rho:RHOM_04490.
- H2O + Deamido-NAD <-> AMP + 2 H+ + Nicotinate ribonucleotide in the cytosol. Deamino-NAD+ nucleotidohydrolase (EC 3.6.1.22, 3.6.1.9), encoded by rob:CK5_18180.
- H2O + Nicotinate ribonucleotide -> Nicotinate D-ribonucleoside + Phosphate in the cytosol. Nicotinate D-ribonucleotide phosphohydrolase (EC 3.1.3.5), encoded by csci:HDCHBGLK_01531 or bpro:PMF13cell1_04066 or bana:BARAN1_0251.
- O2 + L-Aspartate -> H2O2 + Iminoaspartate in the cytosol. L-Aspartate Oxidase (EC 1.4.3.16), encoded by rob:CK5_33420.
- Iminoaspartate + Glycerone-phosphate -> 2 H2O + Phosphate + H+ + Quinolinate in the cytosol. Quinolinate Synthase (EC 2.5.1.72), encoded by rob:CK5_33450.

Genes: aaxa:NCTC10138_01451, rob:CK5_34970, rho:RHOM_04490, rob:CK5_26500, mul:MUL_3692, bfi:CIY_18840, csci:HDCHBGLK_01531, bpro:PMF13cell1_04066, bana:BARAN1_0251, rob:CK5_06880, rob:CK5_02740, rob:CK5_33450, rob:CK5_07280, tpz:Tph_c22840, dti:Desti_0416, rob:CK5_18180, rob:CK5_02870, rob:CK5_33420

Subsystem: Nicotinate and nicotinamide metabolism